Cellular respiration > oxidative phosphorylation > NADH dehydrogenase complex > non-core modules > beta subcomplex > component NDUFB11
Actinidia chinensis, MapMan bin assignment (PLAZA 5.0)

Identifier: 2.4.1.4.2.9
Parent bin: Cellular respiration > oxidative phosphorylation > NADH dehydrogenase complex > non-core modules > beta subcomplex

Genes assigned to this bin (1):
- Actinidia38568
